MapMan bin: Lipid metabolism > fatty acid biosynthesis > acetyl-CoA generation > plastidial acetyl-CoA synthetase
Species: Oryza brachyantha
Database: MapMan bin assignment (PLAZA 5.0)
Identifier: 5.1.2.3
Parent bin: Lipid metabolism > fatty acid biosynthesis > acetyl-CoA generation

Genes assigned to this bin (2):
- LOC102701889 (acetyl-coenzyme A synthetase, chloroplastic/glyoxysomal)
- OB04G18580
